L-threonine degradation via oxydo-reductase pathway in Streptomyces angustmyceticus

Class: Amino-acid degradation. Proteins placed by automatic annotation (unreviewed entries).

Sub-pathway: glycine from L-threonine
Step 1 of 2: L-threonine 3-dehydrogenase (EC 1.1.1.103). Genes: tdh (San01_26040, A0A5J4L6W5)
  L-threonine + NAD(+) = (2S)-2-amino-3-oxobutanoate + NADH + H(+) [RHEA:13161]
Step 2 of 2: glycine C-acetyltransferase (EC 2.3.1.29). Genes: kbl (San01_26030, A0A5J4LFA9)
  glycine + acetyl-CoA = (2S)-2-amino-3-oxobutanoate + CoA [RHEA:20736]
